EMBL GEMs Desulfotomaculum aeronauticum DSM 10349: genome-scale metabolic model of Desulfotomaculum aeronauticum DSM 10349
Built automatically with CarveMe from the RefSeq genome (Machado et al. 2018, PMID 30192979).

The model has 1385 reactions, 1021 metabolites and 706 genes. Metabolites by compartment: cytosol 718, periplasm 165, extracellular space 138.
The model file names no subsystems; reactions are grouped by the subsystem or pathway that their identifiers have in BiGG, VMH, KEGG or MetaCyc, so a group may be only a fragment of its pathway.

Subsystems (reactions, genes):
- Exchange and demand reactions: 140, 0
- Glycerophospholipid metabolism: 116, 11
- Cell Envelope Biosynthesis: 116, 45
- Cofactor and Prosthetic Group Biosynthesis: 113, 101
- Transport, Inner Membrane: 92, 44
- Nucleotide Salvage Pathway: 86, 49
- Transport, Outer Membrane Porin: 65, 1
- Transport: 60, 67
- Alternate Carbon Metabolism: 55, 53
- Transport, extracellular: 33, 33
- Membrane Lipid Metabolism: 28, 7
- Arginine and proline metabolism: 27, 27
- Inorganic Ion Transport and Metabolism: 27, 11
- Tyrosine, Tryptophan, and Phenylalanine Metabolism: 25, 35
- Purine and Pyrimidine Biosynthesis: 23, 25
- Glycolysis / Gluconeogenesis: 20, 31
- Reactions with no subsystem: 19, 17
- Valine, leucine, and isoleucine metabolism: 17, 15
- Threonine and Lysine Metabolism: 14, 19
- Murein Recycling: 13, 10
- Transport, Outer Membrane: 12, 1
- Cysteine Metabolism: 12, 13
- Methionine Metabolism: 12, 12
- Folate Metabolism: 11, 17
- Murein Biosynthesis: 11, 5
- Amino Acid Metabolism: 10, 9
- Histidine metabolism: 10, 11
- Pyruvate metabolism: 9, 14
- Amino acids and related molecules: 9, 7
- Glycine and Serine Metabolism: 9, 11
- Oxidative Phosphorylation: 9, 13
- Pentose phosphate pathway: 9, 9
- Energy Metabolism: 9, 17
- 4 hydroxyphenylacetate catabolism: 7, 4
- Nitrogen metabolism: 7, 5
- Aromatic Compound degradation: 7, 1
- Citric Acid Cycle: 6, 13
- Alanine and Aspartate Metabolism: 6, 13
- Lysine metabolism: 6, 3
- Sulfur metabolism: 6, 4
- Nucleotide Metabolism: 4, 4
- Vitamins and Cofactor Biosynthesis: 4, 4
- Carbohydrates and related molecules: 4, 4
- Central Metabolism: 4, 3
- Anaplerotic Reactions: 4, 5
- NAD Metabolism: 4, 4
- Lipopolysaccharide Biosynthesis / Recycling: 4, 0
- Riboflavin metabolism: 3, 3
- Butanoate metabolism: 3, 3
- Pyrimidine metabolism: 3, 3
- Pyrimidine catabolism: 3, 2
- Fatty acid activation: 3, 3
- Fructose and mannose metabolism: 3, 3
- Glyoxylate Metabolism: 3, 2
- Methylglyoxal Metabolism: 3, 2
- Glycine, serine, alanine, and threonine metabolism: 3, 3
- Glycolysis: 2, 1
- Nucleotides: 2, 2
- Glycerolipid metabolism: 2, 2
- Tryptophan metabolism: 2, 6
- Purine metabolism: 2, 2
- ATP-driven transport: 2, 8
- Membrane bioenergetics: 2, 3
- Folate biosynthesis: 2, 2
- Fatty Acid Metabolism: 2, 0
- Glutamate metabolism: 2, 3
- Glyoxylate and dicarboxylate metabolism: 2, 2
- Biomass and maintenance functions: 2, 3
- TCA cycle: 2, 3
- Gluconeogenesis: 2, 0
- Urea cycle and metabolism of amino groups: 1, 0
- Aminosugars metabolism: 1, 0
- Carbohydrate Metabolism: 1, 0
- Vitamins & Cofactor Biosynthesis: 1, 1
- Propanoate metabolism: 1, 1
- Alternate Carbon, Butanediol Metabolism: 1, 3
- IMP Biosynthesis: 1, 1
- Valine, leucine and isoleucine degradation: 1, 0
- Fatty Acid Degradation: 1, 3
- Wood Ljungadhl Pathway: 1, 1
- Glycine, serine and threonine metabolism: 1, 4
- One carbon pool by folate: 1, 1
- Calvin cycle/Pentose phosphate pathway: 1, 1
- Nitrite metabolism: 1, 1
- Terpenoid backbone biosynthesis: 1, 0
- Citrate cycle (TCA cycle): 1, 1
- Fatty acid synthesis: 1, 0
- Channel-type facilitator: 1, 6
- Starch and sucrose metabolism: 1, 1
- Photosynthesis: 1, 1
- 1 2 Propanediol Catabolism: 1, 1
- Inositol Metabolism: 1, 1
- Other: 1, 0
- Nitrate Reduction Pathway: 1, 3
- Redox Metabolism: 1, 1
- Nucleotides and nucleic acids: 1, 3
- Raffinose Metabolism: 1, 1
- Pentose and glucuronate interconversions: 1, 1
- Secondary transporters: 1, 0
- Cofactor Metabolism: 1, 0
- Alanine, aspartate and glutamate metabolism: 1, 1
- SUC transport: 1, 0
- Lipopolysaccharide biosynthesis: 1, 1
- Thiamine metabolism: 1, 0
- Aminosugar metabolism: 1, 1
- Aromatic Compounds Degradation, Toluene Pathway: 1, 0

Biomass reaction Biomass reaction: 0.000215957 10-Formyltetrahydrofolate + 0.497466 L-Alanine + 0.000215957 S-Adenosyl-L-methionine + 0.286451 L-Arginine + 0.233442 L-Asparagine + 0.233442 L-Aspartate + 52.4155 ATP + 0.00504062 Calcium + 0.00504062 Chloride + 0.000557809 Coenzyme A + 9.68419e-05 Co2+ + 0.129292 CTP + 0.000686609 Cu2+ + 0.0886878 L-Cysteine + 0.0253397 DATP + 0.0261638 DCTP + 0.0261638 DGTP + 0.0253397 DTTP + 0.000215957 Flavin adenine dinucleotide oxidized + 0.00650293 Fe2+ + 0.00756142 Fe3+ + 0.254849 L-Glutamine + 0.254849 L-Glutamate + 0.59329 Glycine + 0.208303 GTP + 47.0666 H2O + 0.0917461 L-Histidine + 0.281354 L-Isoleucine + 0.189029 Potassium + 0.436303 L-Leucine + 0.332324 L-Lysine + 0.148832 L-Methionine + 0.00840103 Magnesium + 0.000215957 5,10-Methylenetetrahydrofolate + 0.000669178 Mn2+ + 9.68419e-05 Menaquinol 8 + 0.00177318 Nicotinamide adenine dinucleotide + 0.000432883 Nicotinamide adenine dinucleotide phosphate + 0.179414 L-Phenylalanine + 0.214074 L-Proline + 0.000215957 Pyridoxal 5'-phosphate + 0.000215957 Riboflavin + 0.208977 L-Serine + 0.004201 Sulfate + 0.000215957 5,6,7,8-Tetrahydrofolate + 0.000215957 Thiamine diphosphate + 0.245675 L-Threonine + 0.0550478 L-Tryptophan + 0.133541 L-Tyrosine + 0.0968419 Undecaprenyl-diphospho-N-acetylmuramoyl-(N-acetylglucosamine)-L-ala-D-glu-meso-2,6-diaminopimeloyl-D-ala-D-ala + 0.139553 UTP + 0.409798 L-Valine + 0.000330231 Zinc => 52.2462 ADP + 52.2462 H+ + 52.242 Phosphate + 0.749462 Diphosphate